# Methane metabolism - Floricoccus penangensis
KEGG pathway fpen00680
Organism: Floricoccus penangensis (Prokaryotes > Bacteria > Bacilli > Floricoccus)
Derived from the reference map by orthology, which does not show that the pathway is active here.
Only part of this genome's gene assignments is listed here.
Class: Metabolism > Energy metabolism

Serine biosynthesis, glycerate-3P => serine (module M00020, partly present)
1) 3-Phospho-D-glycerate => 3-Phosphonooxypyruvate. Reaction R01513.
2) 3-Phosphonooxypyruvate => O-Phospho-L-serine. O-Phospho-L-serine + 2-Oxoglutarate <=> 3-Phosphonooxypyruvate + L-Glutamate (R04173, EC 2.6.1.52). Catalysed by phosphoserine aminotransferase: serC (KIW23_05400).
3) O-Phospho-L-serine => L-Serine. O-Phospho-L-serine + H2O <=> L-Serine + Orthophosphate (R00582, EC 3.1.3.3). Catalysed by phosphoserine phosphatase: serB (KIW23_08485).

Further reactions
  2-Phospho-D-glycerate <=> Phosphoenolpyruvate. 2-Phospho-D-glycerate <=> Phosphoenolpyruvate + H2O (R00658, EC 4.2.1.11). Catalysed by enolase 1/2/3: eno (KIW23_02130).
  Acetate <=> Acetyl phosphate. ATP + Acetate <=> ADP + Acetyl phosphate (R00315, EC 2.7.2.1). Catalysed by acetate kinase: KIW23_01525.
  Acetyl phosphate <=> Acetyl-CoA. Acetyl-CoA + Orthophosphate <=> CoA + Acetyl phosphate (R00230, EC 2.3.1.8). Catalysed by phosphate acetyltransferase: pta (KIW23_06615).
  D-Fructose 1,6-bisphosphate => D-Fructose 6-phosphate. D-Fructose 1,6-bisphosphate + H2O <=> D-Fructose 6-phosphate + Orthophosphate (R00762, EC 3.1.3.11). Catalysed by fructose-1,6-bisphosphatase III: KIW23_04540.
  D-Fructose 6-phosphate => D-Fructose 1,6-bisphosphate. ATP + D-Fructose 6-phosphate <=> ADP + D-Fructose 1,6-bisphosphate (R00756, EC 2.7.1.11). Catalysed by 6-phosphofructokinase 1: pfkA (KIW23_06120).
  2-Phospho-D-glycerate <=> 3-Phospho-D-glycerate (R01518, EC 5.4.2.11). Catalysed by 2,3-bisphosphoglycerate-dependent phosphoglycerate mutase: KIW23_09990.
